MapMan bin: Solute transport > channels > MCU calcium uniporter complex > channel component MCU
Species: Elaeis guineensis
Database: MapMan bin assignment (PLAZA 5.0)
Identifier: 24.3.15.1
Parent bin: Solute transport > channels > MCU calcium uniporter complex

Genes assigned to this bin (4):
- p5.00_sc00187_p0014
- p5.00_sc00003_p0370
- p5.00_sc00015_p0092
- p5.00_sc00236_p0008
